Organism: marine gamma proteobacterium HTCC2143. Proteins placed by automatic annotation (unreviewed entries).

Sub-pathway: acetyl-CoA from acetate
Step 1 of 2: acetate kinase (EC 2.7.2.1). Genes: ackA (GP2143_16821, A0Y9Y4)
  acetate + ATP = acetyl phosphate + ADP [RHEA:11352]

Pathway: acetyl-CoA biosynthesis (metabolic intermediate biosynthesis) in marine gamma proteobacterium HTCC2143.
